Organism: Saccharum spontaneum
Source: MapMan bin assignment (PLAZA 5.0)

Hydrolase (2):
Sspon.02G0033930-1B, Sspon.02G0033930-1P

MapMan bin: Phytohormone action > auxin > biosynthesis > indole-3-acetamide (IAM) pathway
Identifier: 11.2.1.2
Parent bin: Phytohormone action > auxin > biosynthesis
Child terms with annotated genes: Phytohormone action > auxin > biosynthesis > indole-3-acetamide (IAM) pathway > indole-3-acetamide hydrolase (2)
